# Glycerolipid metabolism - Parachlamydia acanthamoebae
KEGG pathway puv00561
Organism: Parachlamydia acanthamoebae (Prokaryotes > Bacteria > Chlamydiota > Parachlamydia)
Genes are placed on KEGG's reference pathway by orthology. The organism may not use every step.
Class: Metabolism > Lipid metabolism

[Acylglycerol degradation (module M00098, partly present)]
1) Triacylglycerol => 1,2-Diacyl-sn-glycerol. Triacylglycerol + H2O <=> 1,2-Diacyl-sn-glycerol + Fatty acid (R02250, EC 3.1.1.3). Catalysed by triacylglycerol lipase: PUV_02090.
2) 1,2-Diacyl-sn-glycerol => 1-Acylglycerol. 1,2-Diacyl-sn-glycerol + H2O <=> 1-Acylglycerol + Fatty acid (R02687, EC 3.1.1.3). Catalysed by triacylglycerol lipase: PUV_02090.
3) 1-Acylglycerol => Glycerol. Reaction R01351. No gene is listed for this step.

[Further reactions]
  sn-Glycerol 3-phosphate => 1-Acyl-sn-glycerol 3-phosphate. sn-Glycerol 3-phosphate + Acyl-CoA <=> 1-Acyl-sn-glycerol 3-phosphate + CoA (R00851, EC 2.3.1.15). Catalysed by glycerol-3-phosphate O-acyltransferase: PUV_03860.
  D-Glucose 1-phosphate => UDP-glucose. UTP + D-Glucose 1-phosphate <=> Diphosphate + UDP-glucose (R00289, EC 2.7.7.9). Catalysed by UTP---glucose-1-phosphate uridylyltransferase: PUV_01940.
  D-Glycerate => 2-Phospho-D-glycerate. D-Glycerate + ATP <=> 2-Phospho-D-glycerate + ADP (R08572, EC 2.7.1.165). Catalysed by glycerate 2-kinase: glxK (PUV_11450).
  Glycerol <=> D-Glyceraldehyde. Glycerol + NADP+ <=> D-Glyceraldehyde + NADPH + H+ (R01041, EC 1.1.1.2). Catalysed by alcohol dehydrogenase (NADP+): yahK-B (PUV_20980), yahK-A (PUV_17810).
  Acyl-[acyl-carrier protein] => Acyl phosphate. Acyl-[acyl-carrier protein] + Orthophosphate <=> Acyl phosphate + Acyl-carrier protein (R12240, EC 2.3.1.274). Catalysed by phosphate acyltransferase: plsX (PUV_03910).
